MapMan bin: Phytohormone action > signalling peptides > NCRP (non-cysteine-rich-peptide) category > IDL-peptide activity > IDA/IDL-peptide receptor (HAESA)
Species: Selaginella moellendorffii
Database: MapMan bin assignment (PLAZA 5.0)
Identifier: 11.10.1.5.2
Parent bin: Phytohormone action > signalling peptides > NCRP (non-cysteine-rich-peptide) category > IDL-peptide activity

Genes assigned to this bin (1):
- SMO367G0625
